Glycolysis in Apibacter raozihei HY041

Genome GCF_004014855.1 (Bacteroidota); 12 of 18 orthologous groups present.

- Pgi, Glucose-6-phosphate isomerase (COG0166; EC 5.3.1.9): EOV51_RS14145 (WP_128153174.1, 549 aa)
  alpha-D-glucose 6-phosphate = beta-D-fructose 6-phosphate
- PfkA, 6-phosphofructokinase, ATP- or PPi-dependent (COG0205; EC 2.7.1.11;EC 2.7.1.90): EOV51_RS08630 (WP_128151868.1, 330 aa)
  beta-D-fructose 6-phosphate + ATP = beta-D-fructose 1,6-bisphosphate + ADP + H(+); beta-D-fructose 6-phosphate + diphosphate = beta-D-fructose 1,6-bisphosphate + phosphate + H(+)
- RbsK, 6-phosphofructokinase, ribokinase family (COG0524; EC 2.7.1.11): EOV51_RS01180 (WP_128149018.1, 306 aa), EOV51_RS04465 (WP_128150266.1, 308 aa), EOV51_RS07980 (WP_128151625.1, 310 aa)
  beta-D-fructose 6-phosphate + ATP = beta-D-fructose 1,6-bisphosphate + ADP + H(+)
- Fba, Fructose bisphosphate aldolase, class II (COG0191; EC 4.1.2.13): EOV51_RS05265 (WP_128150601.1, 355 aa), EOV51_RS08475 (WP_128151810.1, 331 aa)
  beta-D-fructose 1,6-bisphosphate = D-glyceraldehyde 3-phosphate + dihydroxyacetone phosphate
- FbaB, Fructose bisphosphate aldolase, class IA (COG1830; EC 4.1.2.13): EOV51_RS01235 (WP_128149040.1, 352 aa)
  beta-D-fructose 1,6-bisphosphate = D-glyceraldehyde 3-phosphate + dihydroxyacetone phosphate
- TpiA, Triosephosphate isomerase (COG0149; EC 5.3.1.1): EOV51_RS08480 (WP_128151812.1, 264 aa), EOV51_RS12105 (WP_128152787.1, 252 aa)
  D-glyceraldehyde 3-phosphate = dihydroxyacetone phosphate
- GapA, Glyceraldehyde-3-phosphate dehydrogenase (COG0057; EC 1.2.1.12): EOV51_RS08635 (WP_128151870.1, 336 aa)
  D-glyceraldehyde 3-phosphate + phosphate + NAD(+) = (2R)-3-phospho-glyceroyl phosphate + NADH + H(+)
- Pgk, 3-phosphoglycerate kinase (COG0126; EC 2.7.2.3): EOV51_RS04335 (WP_128150219.1, 397 aa)
  (2R)-3-phosphoglycerate + ATP = (2R)-3-phospho-glyceroyl phosphate + ADP
- GpmA, Phosphoglycerate mutase, BPG-dependent (COG0588; EC 5.4.2.11): EOV51_RS03255 (WP_128149815.1, 201 aa)
  (2R)-2-phosphoglycerate = (2R)-3-phosphoglycerate
- GpmI, Phosphoglycerate mutase, BPG-independent (COG0696; EC 5.4.2.12): EOV51_RS08350 (WP_128151762.1, 507 aa)
  (2R)-2-phosphoglycerate = (2R)-3-phosphoglycerate
- Eno, Enolase (COG0148; EC 4.2.1.11): EOV51_RS14325 (WP_128153209.1, 430 aa)
  (2R)-2-phosphoglycerate = phosphoenolpyruvate + H2O
- PykF, Pyruvate kinase (COG0469; EC 2.7.1.40): EOV51_RS05685 (WP_128150759.1, 476 aa)
  pyruvate + ATP = phosphoenolpyruvate + ADP + H(+)
Not found in this genome: Glk (COG0837), Hxk (COG5026), OxdD (COG2140), Pfk2 (COG4809), Fba1 (COG3588), ApgM (COG3635)
